2686092.3 (emmamglass/ProbioticsAndWomensHealth): Pyruvate metabolism
Organism: Halobacillus ihumii
19 reactions and 36 genes.
The model file names no subsystems; reactions are grouped by the subsystem or pathway that their identifiers have in BiGG, VMH, KEGG or MetaCyc, so a group may be only a fragment of its pathway.
Identifiers like pace:A6070_12925 are KEGG genes, often of other species, which seem to stand in for this genome's matching genes.

1. Glyoxalase Ii (rxn33079_c), EC 3.1.2.6
   (R)-S-Lactoylglutathione + H2O <=> GSH + D-Lactate + H+  (cytosol)
   Genes: pace:A6070_12925 or asul:DFR86_10350 or gah:GAH_01147 or mbu:Mbur_1777 or ccb:Clocel_2069 or ssp:SSP0101 or hmn:HM131_09545 or sper:EW093_09950 or hmn:HM131_03255 or clj:CLJU_c05640 or bagr:BA6348_21250 or phx:KGNDJEFE_00345

2. (R)-S-Lactoylglutathione methylglyoxal-lyase (isomerizing) (rxn38132_c), EC 4.4.1.5
   (R)-S-Lactoylglutathione <=> GSH + 2-Oxopropanal  (cytosol)
   Genes: palb:EJC50_19955 or mff:MFFC18_16690 or halg:HUG10_03370 or bme:BMEII0415 or kdi:Krodi_2986

3. Aldehyde Dehydrogenase (rxn38862_c), EC 1.2.1.22, 1.2.1.23, 1.2.1.3
   H2O + NAD + 2-Oxopropanal <=> NADH + Pyruvate + 2 H+  (cytosol)
   Genes: hmn:HM131_01030

4. Ppdk (rxn20655_c), EC 2.7.9.1
   ATP + Phosphate + Pyruvate => PPi + AMP + Phosphoenolpyruvate + 2 H+  (cytosol)
   Genes: baci:B1NLA3E_12390

5. Phosphoenolpyruvate Carboxylase (rxn32421_c), EC 4.1.1.31
   H2O + CO2 + Phosphoenolpyruvate <=> Phosphate + Oxaloacetate + H+  (cytosol)
   Genes: hli:HLI_07110

6. (S)-Malate:(acceptor) oxidoreductase (rxn00935_c), EC 1.1.5.4
   FAD + L-Malate <=> Oxaloacetate + FADH2  (cytosol)
   Genes: hli:HLI_12475

7. NTP:pyruvate O2-phosphotransferase (rxn01667_c), EC 2.7.1.40
   NTP + Pyruvate <=> NDP + Phosphoenolpyruvate + H+  (cytosol)
   Genes: hmn:HM131_08180

8. 'malic' enzyme (rxn37872_c), EC 1.1.1.38, 1.1.1.39
   NAD + L-Malate <=> NADH + CO2 + Pyruvate  (cytosol)
   Genes: pfla:Pflav_080800 or hli:HLI_17930

9. Pyruvate:oxygen 2-oxidoreductase (phosphorylating) (rxn00152_c), EC 1.2.3.3
   O2 + Phosphate + Pyruvate + H+ => Acetylphosphate + CO2 + H2O2  (cytosol)
   Genes: hmn:HM131_12645

10. Acylphosphatase (rxn34196_c), EC 3.6.1.7
   H2O + Acetylphosphate => Phosphate + Acetate + H+  (cytosol)
   Genes: hmn:HM131_10960

11. ATP:acetate adenylyltransferase (rxn32413_c), EC 6.2.1.1
   ATP + Acetate => Acetyl adenylate + PPi  (cytosol)
   Genes: hmn:HM131_11145 or hmn:HM131_16615 or hhd:HBHAL_1028 or far:ABE41_004575

12. Acetyl Adenylate:Coa Acetyltransferase (rxn33484_c), EC 6.2.1.1
   CoA + Acetyl adenylate <=> AMP + Acetyl-CoA + H+  (cytosol)
   Genes: hmn:HM131_11145 or hmn:HM131_16615 or hhd:HBHAL_1028 or far:ABE41_004575

13. Malate Synthase (rxn34244_c), EC 2.3.3.9, 4.1.3.2
   H2O + Acetyl-CoA + Glyoxalate => CoA + H+ + L-Malate  (cytosol)
   Genes: pnp:IJ22_25890

14. Acetyl-CoA hydrolase (rxn30335_c), EC 3.1.2.1
   H2O + Acetyl-CoA => CoA + Acetate + H+  (cytosol)
   Genes: aex:Astex_0115

15. ATP:pyruvate, water phosphotransferase (rxn33266_c), EC 2.7.9.2
   H2O + ATP + Pyruvate => Phosphate + AMP + Phosphoenolpyruvate + 3 H+  (cytosol)
   Genes: lmo:lmo0411

16. (R)-Lactate:ferricytochrome-c 2-oxidoreductase (rxn30364_c), EC 1.1.2.4
   2 Cytochrome c3+ + D-Lactate <=> Pyruvate + 2 H+ + 2 Cytochrome c2+  (cytosol)
   Genes: bon:A361_11020

17. D-Lactaldehyde Dehydrogenase (rxn33207_c), EC 1.1.1.21, 1.1.1.78, 1.1.1.79
   D-Lactaldehyde + NAD <=> NADH + H+ + 2-Oxopropanal  (cytosol)
   Genes: pbut:DTO10_26610

18. (S)-lactaldehyde:NAD+ oxidoreductase (rxn30087_c), EC 1.2.1.-, 1.2.1.21, 1.2.1.22
   L-Lactaldehyde + H2O + NAD <=> L-Lactate + NADH + 2 H+  (cytosol)
   Genes: hmn:HM131_01030

19. (S)-Lactate:oxygen 2-oxidoreductase(decarboxylating) (rxn00229_c), EC 1.13.12.4
   O2 + L-Lactate => H2O + CO2 + Acetate  (cytosol)
   Genes: ntr:B0W44_09070